Organism: Paraburkholderia acidisoli. Proteins placed by automatic annotation (unreviewed entries).

Sub-pathway: UDP-alpha-D-glucuronate from UDP-alpha-D-glucose
Step 1 of 1: UDP-glucose 6-dehydrogenase (EC 1.1.1.22). Genes: FAZ98_09775 (A0A7Z2GHN6), FAZ98_17030 (A0A7Z2JFI9)
  UDP-alpha-D-glucose + 2 NAD(+) + H2O = UDP-alpha-D-glucuronate + 2 NADH + 3 H(+) [RHEA:23596]

Pathway: UDP-alpha-D-glucuronate biosynthesis (nucleotide-sugar biosynthesis) in Paraburkholderia acidisoli.
